Organism: Aspergillus ruber CBS 135680. Proteins placed by automatic annotation (unreviewed entries).

Other members. Genes: EURHEDRAFT_409645 (A0A017SM97), EURHEDRAFT_374566 (A0A017SND7)

Pathway: sphingolipid metabolism (lipid metabolism) in Aspergillus ruber CBS 135680.
